Glycosaminoglycan biosynthesis - chondroitin sulfate / dermatan sulfate - Anopheles marshallii
KEGG pathway amrs00532
Organism: Anopheles marshallii (Eukaryotes > Animals > Insects > Diptera)
Derived from the reference map by orthology, which does not show that the pathway is active here.
Only part of this genome's gene assignments is listed here.
Class: Metabolism > Glycan biosynthesis and metabolism

Glycosaminoglycan biosynthesis, linkage tetrasaccharide (module M00057, complete in this genome)
1. [Protein]-L-serine => (Xyl)1 (Ser)1. UDP-D-xylose + [Protein]-L-serine <=> UDP + G00154 (R05925, EC 2.4.2.26). Catalysed by protein xylosyltransferase: 128715624.
2. (Xyl)1 (Ser)1 => (Gal)1 (Xyl)1 (Ser)1. UDP-D-galactose + G00154 <=> UDP + G00155 (R05926, EC 2.4.1.133). Catalysed by xylosylprotein 4-beta-galactosyltransferase: beta4GalT7 (128711228).
3. (Gal)1 (Xyl)1 (Ser)1 => (Gal)2 (Xyl)1 (Ser)1. UDP-D-galactose + G00155 <=> UDP + G00156 (R05927, EC 2.4.1.134). Catalysed by galactosylxylosylprotein 3-beta-galactosyltransferase: beta3GalTII (128716404).
4. (Gal)2 (Xyl)1 (Ser)1 => (Gal)2 (GlcA)1 (Xyl)1 (Ser)1. UDP-D-glucuronate + G00156 <=> UDP + G00157 (R05928, EC 2.4.1.135). Catalysed by galactosylgalactosylxylosylprotein 3-beta-glucuronosyltransferase 3: GlcAT-I (128719933).

Glycosaminoglycan biosynthesis, chondroitin sulfate backbone (module M00058, complete in this genome)
1. (Gal)2 (GlcA)1 (Xyl)1 (Ser)1 => (Gal)2 (GalNAc)1 (GlcA)1 (Xyl)1 (Ser)1. UDP-N-acetyl-D-galactosamine + G00157 <=> UDP + G00158 (R05929, EC 2.4.1.174). Catalysed by chondroitin sulfate N-acetylgalactosaminyltransferase 1/2: Csgalnact (128713454).
2. (Gal)2 (GalNAc)1 (GlcA)1 (Xyl)1 (Ser)1 => (Gal)2 (GalNAc)1 (GlcA)2 (Xyl)1 (Ser)1. UDP-D-glucuronate + G00158 <=> UDP + G00159 (R05931, EC 2.4.1.226). Catalysed by chondroitin polymerizing factor: Chpf (128711231); chondroitin sulfate synthase: Chsy (128719517).
3. (Gal)2 (GalNAc)1 (GlcA)2 (Xyl)1 (Ser)1 => (Gal)2 (GalNAc)2 (GlcA)2 (Xyl)1 (Ser)1. UDP-N-acetyl-D-galactosamine + G00159 <=> UDP + G00160 (R05932, EC 2.4.1.175). Catalysed by chondroitin polymerizing factor: Chpf; chondroitin sulfate synthase: Chsy.

Other genes on the map
* 128709388: carbohydrate sulfotransferase 11-like [K01017; EC 2.8.2.5]

Modules complete in this genome
* Glycosaminoglycan biosynthesis, linkage tetrasaccharide (M00057)
* Glycosaminoglycan biosynthesis, chondroitin sulfate backbone (M00058)
